Entner-Doudoroff pathway in Paracoccus lichenicola

Class: Carbohydrate metabolism. Proteins placed by automatic annotation (unreviewed entries).

Member: phosphogluconate dehydratase (EC 4.2.1.12). Genes: edd (GIY56_14135, A0A6L6HQG7)
  6-phospho-D-gluconate = 2-dehydro-3-deoxy-6-phospho-D-gluconate + H2O [RHEA:17277]
